Cell cycle organisation > DNA replication > elongation > DNA-tracking platform > PCNA sliding clamp loader complex > component RFC2
Avicennia marina, MapMan bin assignment (PLAZA 5.0)

Identifier: 13.2.3.4.2.2
Parent bin: Cell cycle organisation > DNA replication > elongation > DNA-tracking platform > PCNA sliding clamp loader complex

Genes assigned to this bin (1):
- MSTRG.13828
